Phospholipid metabolism in Musicola paradisiaca Ech703

Class: Lipid metabolism. Proteins placed by automatic annotation (unreviewed entries).

Member: acyl phosphate:glycerol-3-phosphate acyltransferase (EC 2.3.1.275). Genes: plsY (Dd703_0827, C6CAT7)
  an acyl phosphate + sn-glycerol 3-phosphate = a 1-acyl-sn-glycero-3-phosphate + phosphate [RHEA:34075]
Member: phosphate acyltransferase (EC 2.3.1.274). Genes: plsX (Dd703_1584, C6C3N8)
  a fatty acyl-[ACP] + phosphate = an acyl phosphate + holo-[ACP] [RHEA:42292]
